Organism: Chlamydomonas reinhardtii
Source: MapMan bin assignment (PLAZA 5.0)

Genes assigned to this bin (1):
- CHLRE_08g366400v5 (uncharacterized protein)

MapMan bin: Protein homeostasis > ubiquitin-proteasome system > membrane-associated protein degradation > ER-associated protein degradation (ERAD) > delivery to proteasome > ubiquitin shuttling factor (RAD23)
Identifier: 19.2.4.2.4.1
Parent bin: Protein homeostasis > ubiquitin-proteasome system > membrane-associated protein degradation > ER-associated protein degradation (ERAD) > delivery to proteasome
